Organism: Homo sapiens
Category: Metabolite Pathway / Metabolic

Reactions among these elements
1. Malonyl-CoA => Acetyl-CoA + Carbon dioxide; enzyme: Malonyl-CoA decarboxylase, mitochondrial (MLYCD)
2. Acetyl-CoA + L-Carnitine <=> L-Acetylcarnitine + Coenzyme A; enzyme: Carnitine O-acetyltransferase (CRAT)
3. L-Acetylcarnitine + L-Carnitine => Acetyl-CoA + Coenzyme A; enzyme: Carnitine O-acetyltransferase (CRAT)
4. Acetyl-CoA => Malonyl-CoA; enzyme: Acetyl-CoA carboxylase 1 (ACACA)

Proteins
Carnitine O-palmitoyltransferase 1, liver isoform (CPT1A, P50416); Long-chain fatty acid transport protein 1 (SLC27A1, Q6PCB7); Mitochondrial carnitine/acylcarnitine carrier protein (SLC25A20, O43772); Long-chain-fatty-acid--CoA ligase 1 (ACSL1, P33121); Acetyl-CoA carboxylase 1 (ACACA, Q13085); Malonyl-CoA decarboxylase, mitochondrial (MLYCD, O95822); Carnitine O-palmitoyltransferase 2, mitochondrial (CPT2, P23786); Carnitine O-acetyltransferase (CRAT, P43155); Transporter

Genes in the diagram
SLC22A5

Compounds and other labels in the diagram
Acetyl-CoA; Adenosine monophosphate; Adenosine triphosphate; Biotin; Carbon dioxide; Coenzyme A; Fatty Acids; L-Acetylcarnitine; L-Carnitine; Magnesium; Malonyl-CoA; Manganese; Pyrophosphate

Summary
Dodeca-2,5-dienedioylcarnitine is an acylcarnitine. The general role of acylcarnitines is to transport acyl-groups, organic acids and fatty acids, from the cytoplasm into the mitochondria so that they can be broken down to produce energy. As part of this process, dodeca-2,5-dienedioic acid is first transported into the cell via the long-chain fatty acid transport protein 1 (FATP1). Once inside the cell it undergoes a reaction to form an acyl-CoA derivative called dodeca-2,5-dienedioyl-CoA. This reaction is facilitated by the long-chain fatty-acid CoA ligase 1 protein, which adds a CoA moiety to appropriate acyl groups. Many acyl-CoA groups will then further react with other zwitterionic compounds such as carnitine (to form acylcarnitines) and amino acids (to form acyl amides). The carnitine needed to form acylcarnitines inside the cell is transported into the cell by the organic cation/carnitine transporter 2. In forming an acylcarnitine derivative, dodeca-2,5-dienedioyl-CoA reacts with L-carnitine to form dodeca-2,5-dienedioylcarnitine. This reaction is catalyzed by carnitine O-palmitoyltransferase. This enzyme resides in the mitochondrial outer membrane. While this reaction takes place, the dodeca-2,5-dienedioylcarnitine is moved into the mitochondrial intermembrane space. Following the reaction, the newly synthesized acylcarnitine is transported into the mitochondrial matrix by a mitochondrial carnitine/acylcarnitine carrier protein found in the mitochondrial inner membrane. Once in the matrix, dodeca-2,5-dienedioylcarnitine can react with the carnitine O-palmitoyltransferase 2 enzyme found in the mitochondrial inner membrane to once again form dodeca-2,5-dienedioyl-CoA and L-carnitine. Dodeca-2,5-dienedioyl-CoA then enters into the mitochondrial beta-oxidation pathway to form aceytl-CoA. Acetyl-CoA can go on to enter the TCA cycle, or it can react with L-carnitine to form L-acetylcarnitine in a reaction catalyzed by Carnitine O-acetyltransferase. This reaction can occur in both directions, and L-acetylcarnitine and CoA can react to form acetyl-CoA and L-carnitine in certain circumstances. Finally, acetyl-CoA in the cytosol can be catalyzed by acetyl-CoA carboxylase 1 to form malonyl-CoA, which inhibits the action of carnitine O-palmitoyltransferase 1, thereby preventing dodeca-2,5-dienedioylcarnitine from forming and thereby preventing it from being transported into the mitochondria.

References
PMID 1607358, PMID 8584017, PMID 14702039, PMID 12189492, PMID 7892212

Pathway: Acylcarnitine Dodeca-2,5-dienedioylcarnitine (SMP0124053, PW125509)